Cell division > meiotic recombination > meiotic crossover > class II interference-insensitive crossover pathway > MUS81-independent pathway > endonuclease (FAN1)
Lotus japonicus, MapMan bin assignment (MapMan store resource 543)

Identifier: 13.3.5.2.2.1
Parent bin: Cell division > meiotic recombination > meiotic crossover > class II interference-insensitive crossover pathway > MUS81-independent pathway

Genes assigned to this bin (1):
- lotjagi1g1v0531200
